Jsrp1
Organism: Mus musculus (translated from human by orthology)
Evidence: text mining, prediction, high-throughput screens or automatic expansion of pathway diagrams; not curated as such by hand
Identifier: M0QW57

Text-mined or predicted regulation:
Transcription factors without a cited paper, each regulates transcription of Jsrp1: Cebpa, Esr1, Stat1 [PAZAR, DoRothEA confidence D]; Ctcf [ENCODE-distal, PAZAR, DoRothEA confidence D]; E2f5, Hsf1 [ARACNe-GTEx, ReMap, DoRothEA confidence C]; Egr1 [PAZAR, ReMap, DoRothEA confidence B]; Ep300, Gabpa, Rad21, Usf2 [ENCODE-distal]; Mxi1, Satb1, Tfdp1, Zfp384, Zhx1 [ReMap, DoRothEA confidence D]